Organism: Candidatus Arcticimaribacter forsetii, genome GCF_910589745.1 (Bacteroidota); 2 of 2 orthologous groups of one pathway present.

- AdhE, Succinate-semialdehyde dehydrogenase (COG1012; EC 1.2.1.16): NG655_RS00465 (WP_252157384.1, 542 aa), NG655_RS05870 (WP_252158407.1, 533 aa), NG655_RS06895 (WP_252158591.1, 457 aa), NG655_RS09175 (WP_252159015.1, 512 aa)
- PutA, Proline dehydrogenase (COG0506; EC 1.5.5.2): NG655_RS00460 (WP_252157383.1, 389 aa)

Pathway or system: Proline degradation.
